arginine degradation VI (arginase 2 pathway)

Organism: Homo sapiens
Source: HumanCyc 17.1
This pathway was predicted computationally in this organism.

Steps:
1. H2O + L-arginine => L-ornithine + urea (EC 3.5.3.1; ARGINASE-RXN)
   enzyme: arginase, encoded by ARG2; cofactors: Mn2+; inhibited by borate (noncompetitive), L-citrulline (noncompetitive), L-valine (noncompetitive), L-leucine (competitive), L-2-aminopentanoate (noncompetitive), L-isoleucine (noncompetitive), L-proline (noncompetitive); evidence: experimental, PMID 11370664, 16128822. Note: Arginase is an enzyme catalyzing the hydrolysis of arginine to form ornithine and urea through a metal-activated hydroxide mechanism [PMID 11258880]. In mammals two isozymes of arginase are recognized: A cytosolic form, arginase type 1 (AI), is highly expressed in the liver and is thought to be primarily involved in ureagenesis, and a mitochondrial form, arginase type 2 (AII), was reported to be widely expressed and to be involved in the biosynthesis of polyamines, the amino acids ornithine, proline, and glutamate, and in the inflammatory process, among others (see pathways superpathway of polyamine biosynthesis I, superpathway of polyamine biosynthesis II, arginine degradation I (arginase pathway) and L-proline biosynthesis III (from L-ornithine)). A more recent work, using in situ and quantitative PCR studies in mouse, reported that AI and not AII is the predominant isoform expressed during development and in the majority of organs [PMID 15050972]. While AI knockout mice die at the age of 10-12 days [PMID 12052859], the only phenotype of an AII knockout mouse was diminished fertility in homozygous males, supporting the observation that AII, which is highly expressed in prostate, is important for sperm function in semen [PMID 11154268, 15050972]. The human arginase type 2 is localized in the mitochondrial matrix [PMID 6408859]. It is found in many tissues, including kidney and prostate (where it is expressed most strongly), as well as brain, skeletal muscle, placenta, lung, mammary gland, macrophage, uterus, testis and gut [PMID 9256072]. Type II arginases are probably not a part of the urea cycle. It has been suggested that one of their main roles is to regulate nitric oxide production by limiting arginine availability for nitric oxide synthase [PMID 11370664].
   enzyme: Arginase-1, encoded by ARG1; located in cytoplasm
   enzyme: Arginase-2, mitochondrial, encoded by ARG2; located in mitochondrion
   enzyme: arginase, encoded by ARG1; activated by L-ornithine (allosteric), Mn2+ (allosteric); inhibited by D-octopine (noncompetitive), L-arginino-succinate (noncompetitive), L-lysine (competitive), homoarginine (competitive), L-canavanine (noncompetitive); evidence: experimental, PMID 2241902, 2515788. Note: Arginase is an enzyme catalyzing the hydrolysis of arginine to form ornithine and urea through a metal-activated hydroxide mechanism [PMID 11258880]. In mammals two isozymes of arginase are recognized: A cytosolic form, arginase type 1 (AI), is highly expressed in the liver and is thought to be primarily involved in ureagenesis, and a mitochondrial form, arginase type 2 (AII), was reported to be widely expressed and to be involved in the biosynthesis of polyamines, the amino acids ornithine, proline, and glutamate, and in the inflammatory process, among others. A more recent work, using in situ and quantitative PCR studies in mouse, reported that AI and not AII is the predominant isoform expressed during development and in the majority of organs [PMID 15050972]. While AI knockout mice die at the age of 10-12 days [PMID 12052859], the only phenotype of an AII knockout mouse was diminished fertility in homozygous males, supporting the observation that AII, which is highly expressed in prostate, is important for sperm function in semen [PMID 11154268, 15050972]. Human arginase type 1 is an important member of the urea cycle, and functions in the net production of urea for excretion of excess nitrogen. It is abundant in the liver of ureotelic animals (animals that excrete urate as the chief end-product of nitrogen metabolism). The human enzyme exists most likely as a trimer [PMID 11370664, 2515788] although there has been a claim that it exists as a monomer in its natural form [PMID 2241902].
2. L-ornithine + 2-oxoglutarate <=> L-glutamate + L-glutamate γ-semialdehyde (EC 2.6.1.13; ORNITHINE-GLU-AMINOTRANSFORASE-RXN)
   enzyme: Ornithine aminotransferase, renal form, encoded by OAT; located in mitochondrial matrix
   enzyme: ornithine aminotransferase, encoded by OAT; cofactors: pyridoxal 5'-phosphate; evidence: experimental, PMID 6819292. Note: Ornithine aminotransferase (OAT) is a mitochondrial matrix enzyme that catalyzes a reversible reaction of interconversion between L-ornithine and L-glutamate 5-semialdehyde [PMID 2507357]. The enzyme is expressed in many tissues, including liver, kidney, small intestine, brain and eye. The enzymes from liver and kidney differ significantly in their regulation, and were believed to be two distinct enzymes. However, DNA sequencing proved that the two enzymes are encoded by a single gene [PMID 2507357]. The human OAT was purified from liver, and found to be rather similar to the rat enzyme. The specific activity of the purified enzyme was 33 units/mg protein [PMID 6819292].
3. L-glutamate γ-semialdehyde <=> H2O + H+ + (S)-1-pyrroline-5-carboxylate (SPONTPRO-RXN)
   no enzyme is linked to this step in the database
4. NAD(P)H + 2 H+ + (S)-1-pyrroline-5-carboxylate => NAD(P)+ + L-proline (EC 1.5.1.2; PYRROLINECARBREDUCT-RXN)
   enzyme: pyrroline-5-carboxylate reductase, encoded by PYCR1; inhibited by NADP+ (competitive); evidence: experimental, PMID 2722838. Note: The enzyme can accept both NADH and NADPH, but its affinity to NADPH is 15-fold higher than its affinity to NADH. In addition, its affinity to (S)-1-pyrroline-5-carboxylate is 5-10 fold higher when NADPH is the cofactor than when NADH is the cofactor. Paradoxically, the reaction rate is about 10 fold faster when NADH is used. The Km values provided are for the enzyme with an NADPH cofactor. NADP+ inhibits the enzyme by competing with the nucleotide cofactor [PMID 2722838]. Pyrroline-5-carboxylate reductase 1 cayalyzes the NAD(P)H-dependent reduction of (S)-1-pyrroline-5-carboxylate to L-proline. While this is the final step in proline synthesis (see proline biosynthesis I), the reaction may have additional roles: The oxidation of NADPH alters the NADP+/NADPH ratio in the cell, relieving the inhibition of glucose-6-phosphate dehydrogenase, thus stimulating the pentose phosphate shunt (see pentose phosphate pathway (oxidative branch), and increasing 5-phospho-α-D-ribose 1-diphosphate levels which in turn enhances the formation of nucleotides. In addition, (S)-1-pyrroline-5-carboxylate and L-proline can also act as a redox couple, since pyrroline-5-carboxylate reductase is a cytosolic enzyme, while mitochondrial proline dehydrogenase 1, the enzyme that catalyzes the reverse reaction, is mitochondrial. Thus (S)-1-pyrroline-5-carboxylate and L-proline can function as carriers of reducing potential into and oxidizing potential out of the mitochondria [PMID 2722838].
   enzyme: pyrroline 5-carboxylate reductase isoform, encoded by PYCR2
   enzyme: Pyrroline-5-carboxylate reductase 1, mitochondrial, encoded by PYCR1
   enzyme: Pyrroline-5-carboxylate reductase 3, encoded by PYCR3

Genes (6): ARG2, ARG1, OAT, PYCR1, PYCR2, PYCR3

Identifier: ARG-PRO-PWY
Synonyms: proline biosynthesis from arginine
Pathway class: L-arginine Degradation
Evidence: computational
